L-proline biosynthesis in Anhinga rufa

Class: Amino-acid biosynthesis. Proteins placed by automatic annotation (unreviewed entries).

Sub-pathway: L-proline from L-glutamate 5-semialdehyde
Step 1 of 1: pyrroline-5-carboxylate reductase (EC 1.5.1.2). Genes: Pycr2 (ANHRUF_R02162, A0A7L3GDI0)
  L-proline + NADP(+) = (S)-1-pyrroline-5-carboxylate + NADPH + 2 H(+) [RHEA:14109]
  L-proline + NAD(+) = (S)-1-pyrroline-5-carboxylate + NADH + 2 H(+) [RHEA:14105]
